# Chromatin organisation > post-translational histone modification > histone lysine methylation > JmjC group histone demethylase activities > histone demethylase (JMJD6)

Organism: Arabidopsis thaliana
Source: MapMan bin assignment (PLAZA 5.0)

Genes assigned to this bin (2):
- AT5G06550 (transferring glycosyl group transferase)
- AT1G78280 (transferases, transferring glycosyl groups)

Identifier: 12.3.3.8.3
Parent bin: Chromatin organisation > post-translational histone modification > histone lysine methylation > JmjC group histone demethylase activities
